Organism: Alteriqipengyuania lutimaris. Proteins placed by automatic annotation (unreviewed entries).

Other members. Genes: lspA (DL238_02830, A0A395LIU5)

Pathway: lipoprotein biosynthesis (signal peptide cleavage) (protein modification) in Alteriqipengyuania lutimaris.
